MapMan bin: Protein biosynthesis > aminoacyl-tRNA synthetase activities > phenylalanine-tRNA ligase complex > beta subunit
Species: Chondrus crispus
Database: MapMan bin assignment (Mercator4 X4, Ensembl Plants 39)
Identifier: 17.2.16.2
Parent bin: Protein biosynthesis > aminoacyl-tRNA synthetase activities > phenylalanine-tRNA ligase complex

Genes assigned to this bin (1):
- CHC_T00003422001 (hypothetical protein)
